MapMan bin: Protein homeostasis > ubiquitin-proteasome system > ubiquitin-fold protein deconjugation > ubiquitin deconjugation > UCH deubiquitinase activities
Species: Oropetium thomaeum
Database: MapMan bin assignment (PLAZA 5.0)
Identifier: 19.2.3.1.3
Parent bin: Protein homeostasis > ubiquitin-proteasome system > ubiquitin-fold protein deconjugation > ubiquitin deconjugation
Child terms with annotated genes: Protein homeostasis > ubiquitin-proteasome system > ubiquitin-fold protein deconjugation > ubiquitin deconjugation > UCH deubiquitinase activities > deubiquitinase (UCH1/2) (2); Protein homeostasis > ubiquitin-proteasome system > ubiquitin-fold protein deconjugation > ubiquitin deconjugation > UCH deubiquitinase activities > deubiquitinase (UCH3) (2)

Protein homeostasis > ubiquitin-proteasome system > ubiquitin-fold protein deconjugation > ubiquitin deconjugation > UCH deubiquitinase activities > deubiquitinase (UCH1/2) (2):
Ot_Chr1_g04691, Ot_Chr9_g14458

Protein homeostasis > ubiquitin-proteasome system > ubiquitin-fold protein deconjugation > ubiquitin deconjugation > UCH deubiquitinase activities > deubiquitinase (UCH3) (2):
Ot_Chr1_g21267, Ot_Chr6_gn37108
